A KEGG organism pathway
Organism: Fulvivirga maritima (Prokaryotes > Bacteria > Bacteroidota > Fulvivirga)
The steps and any description are KEGG's general ones. This genome's genes are matched to them by orthology.

Interactions and regulation (reference wiring, genes placed by orthology):
LVD15_00300 [acrA] group (LVD15_00300 [acrA], LVD15_03485 [acrA], LVD15_03570 [acrA], LVD15_08005 [acrA], LVD15_09475 [acrA], LVD15_19880 [acrA], LVD15_20160 [acrA], LVD15_20485 [acrA], LVD15_22910 [acrA]) binds LVD15_00305 [acrB] group (LVD15_00305 [acrB], LVD15_03490 [acrB], LVD15_03575 [acrB], LVD15_08010 [acrB], LVD15_09495 [acrB], LVD15_19885 [acrB], LVD15_20155 [acrB], LVD15_20480 [acrB]).
The complex of LVD15_00300 [acrA] group + LVD15_00305 [acrB] group binds LVD15_00310 [tolC] group (LVD15_00310 [tolC], LVD15_03580 [tolC], LVD15_08000 [tolC], LVD15_08155 [tolC], LVD15_13640 [tolC], LVD15_14395 [tolC], LVD15_14795 [tolC], LVD15_18600 [tolC], LVD15_19055 [tolC], LVD15_20165 [tolC], LVD15_20490 [tolC], LVD15_22920 [tolC]).
lpxA activates KDO2-lipid A.

Genes:
LVD15_12770: N-acetylmuramoyl-L-alanine amidase [K01448; EC 3.5.1.28]
LVD15_00300: efflux RND transporter periplasmic adaptor subunit [K03585]
LVD15_03485: efflux RND transporter periplasmic adaptor subunit [K03585]
LVD15_03570: efflux RND transporter periplasmic adaptor subunit [K03585]
LVD15_08005: efflux RND transporter periplasmic adaptor subunit [K03585]
LVD15_09475: efflux RND transporter periplasmic adaptor subunit [K03585]
LVD15_19880: efflux RND transporter periplasmic adaptor subunit [K03585]
LVD15_20160: efflux RND transporter periplasmic adaptor subunit [K03585]
LVD15_20485: efflux RND transporter periplasmic adaptor subunit [K03585]
LVD15_22910: efflux RND transporter periplasmic adaptor subunit [K03585]
LVD15_00305: efflux RND transporter permease subunit [K18138]
LVD15_03490: efflux RND transporter permease subunit [K18138]
LVD15_03575: efflux RND transporter permease subunit [K18138]
LVD15_08010: multidrug efflux RND transporter permease subunit [K18138]
LVD15_09495: efflux RND transporter permease subunit [K18138]
LVD15_19885: efflux RND transporter permease subunit [K18138]
LVD15_20155: efflux RND transporter permease subunit [K18138]
LVD15_20480: efflux RND transporter permease subunit [K18138]
LVD15_00310: TolC family protein [K12340]
LVD15_03580: TolC family protein [K12340]
LVD15_08000: TolC family protein [K12340]
LVD15_08155: TolC family protein [K12340]
LVD15_13640: TolC family protein [K12340]
LVD15_14395: TolC family protein [K12340]
LVD15_14795: TolC family protein [K12340]
LVD15_18600: TolC family protein [K12340]
LVD15_19055: TolC family protein [K12340]
LVD15_20165: TolC family protein [K12340]
LVD15_20490: TolC family protein [K12340]
LVD15_22920: TolC family protein [K12340]
lpxA (LVD15_02150): acyl-ACP--UDP-N-acetylglucosamine O-acyltransferase [K00677; EC 2.3.1.129]

This pathway is Cationic antimicrobial peptide (CAMP) resistance - Fulvivirga maritima.
KEGG pathway fmm01503
Class: Human Diseases > Drug resistance: antimicrobial

Cationic antimicrobial peptides (CAMPs) play an important role in host defense against microbial infection and are key components of the innate immune response. These are found among all classes of life ranging from prokaryotes to humans. In addition to the natural peptides, thousands of synthetic variants have been produced. CAMPs weaken the integrity of the bacterial inner and outer membranes and subsequently kill bacterial cells. On the other hand, bacteria have developed a number of mechanisms against CAMPs. These resistance mechanisms include decreased affinity to CAMPs by substitution of anionic cell surface constituents with cationic molecules; biosynthesis and crosslinking of cell envelope components; external trapping mechanisms that bind or neutralize the CAMPs by direct secretion of proteins, or the release of CAMPs binding molecules from the host cell surface; membrane efflux pumps; and production of peptidases.
